Histidine metabolism in Sporichthya polymorpha DSM 43042
Subsystem of EMBL GEMs Sporichthya polymorpha DSM 43042, a genome-scale metabolic model of Sporichthya polymorpha DSM 43042. It holds 16 reactions and 17 genes.
The model file names no subsystems; reactions are grouped by the subsystem or pathway that their identifiers have in BiGG, VMH, KEGG or MetaCyc, so a group may be only a fragment of its pathway.

- Allantoate + H2O ⇌ (-)-Ureidoglycolate + Urea in the cytosol. Allantoate amidinohydrolase  reversible (EC 3.5.3.4), encoded by WP_028984594.1.
- ATP + Alpha-D-Ribose 5-phosphate ⇌ AMP + H+ + 5-Phospho-alpha-D-ribose 1-diphosphate in the cytosol. Phosphoribosylpyrophosphate synthetase (EC 2.7.6.1), encoded by WP_019873262.1.
- ATP + 5-Phospho-alpha-D-ribose 1-diphosphate → Diphosphate + 1-(5-Phosphoribosyl)-ATP in the cytosol. ATP phosphoribosyltransferase (EC 2.4.2.17), encoded by WP_019877012.1.
- H2O + 1-(5-Phosphoribosyl)-ATP → H+ + Diphosphate + 1-(5-Phosphoribosyl)-AMP in the cytosol. Phosphoribosyl-ATP pyrophosphatase (EC 3.6.1.31), encoded by WP_019877011.1.
- H2O + 1-(5-Phosphoribosyl)-AMP → 1-(5-Phosphoribosyl)-5-[(5-phosphoribosylamino)methylideneamino]imidazole-4-carboxamide in the cytosol. Phosphoribosyl-AMP cyclohydrolase (EC 3.5.4.19), encoded by WP_019877614.1.
- 1-(5-Phosphoribosyl)-5-[(5-phosphoribosylamino)methylideneamino]imidazole-4-carboxamide ⇌ 5-[(5-phospho-1-deoxyribulos-1-ylamino)methylideneamino]-1-(5-phosphoribosyl)imidazole-4-carboxamide in the cytosol. 1-(5-phosphoribosyl)-5-[(5-phosphoribosylamino)methylideneamino)imidazole-4-carboxamide isomerase (EC 5.3.1.16), encoded by WP_019877617.1.
- L-Glutamine + 5-[(5-phospho-1-deoxyribulos-1-ylamino)methylideneamino]-1-(5-phosphoribosyl)imidazole-4-carboxamide → 5-Amino-1-(5-Phospho-D-ribosyl)imidazole-4-carboxamide + D-erythro-1-(Imidazol-4-yl)glycerol 3-phosphate + L-Glutamate + H+ in the cytosol. Imidazole-glycerol-3-phosphate synthase (EC 4.1.3.-), encoded by WP_019877616.1.
- D-erythro-1-(Imidazol-4-yl)glycerol 3-phosphate → H2O + 3-(Imidazol-4-yl)-2-oxopropyl phosphate in the cytosol. Imidazoleglycerol-phosphate dehydratase (EC 4.2.1.19), encoded by WP_019877632.1.
- L-Glutamate + 3-(Imidazol-4-yl)-2-oxopropyl phosphate → 2-Oxoglutarate + L-Histidinol phosphate in the cytosol. Histidinol-phosphate transaminase (EC 2.6.1.9), encoded by WP_019874330.1 or WP_019877314.1 or WP_019877633.1.
- H2O + L-Histidinol phosphate → L-Histidinol + Phosphate in the cytosol. Histidinol-phosphatase (EC 3.1.3.15), encoded by WP_019876839.1.
- H2O + L-Histidinol + 2 Nicotinamide adenine dinucleotide → 3 H+ + L-Histidine + 2 Nicotinamide adenine dinucleotide - reduced in the cytosol. Histidinol dehydrogenase (EC 1.1.1.23), encoded by WP_033385176.1.
- L-Histidine → Ammonium + Urocanate in the cytosol. Histidase r (EC 4.3.1.3), encoded by WP_019874230.1.
- H2O + Urocanate → 4-Imidazolone-5-propanoate in the cytosol. Urocanase (EC 4.2.1.49), encoded by WP_019874229.1.
- H2O + 4-Imidazolone-5-propanoate → H+ + N-Formimidoyl-L-glutamate in the cytosol. Imidazolonepropionase (EC 3.5.2.7), encoded by WP_019874223.1.
- 2 H+ + H2O + N-Formimidoyl-L-glutamate → Ammonia + N-Formyl-L-glutamate in the cytosol. FORGLUIH (EC 3.5.3.13), encoded by WP_019874224.1.
- H2O + N-Formyl-L-glutamate → Formate + L-Glutamate + 2 H+ in the cytosol. N-Formyl-L-glutamate amidohydrolase (EC 3.5.1.68), no gene assigned.

Genes: WP_028984594.1, WP_019877012.1, WP_019874224.1, WP_019874230.1, WP_033385176.1, WP_019876839.1, WP_019874330.1, WP_019877314.1, WP_019877633.1, WP_019877616.1, WP_019877632.1, WP_019874223.1, WP_019877614.1, WP_019877011.1, WP_019877617.1, WP_019873262.1, WP_019874229.1